AGORA2 Methanobrevibacter smithii ATCC 35061: Aminosugar metabolism
Organism: Methanobrevibacter smithii ATCC 35061
7 reactions and 8 genes.
Reactions are grouped by the subsystem they have in other AGORA2 strains.

1. UDP-N-Acetylglucosamine Diphosphorylase, EC 2.7.7.23
   N-Acetyl-D-glucosamine 1-phosphate + H+ + UTP -> Diphosphate + UDP-N-acetyl-alpha-D-glucosamine(2-)  (cytoplasm)
   Genes: 420247.6.638_5_4.peg
   MetaNetX MNXR105033

2. UDP-N-acetylglucosamine 2-epimerase, EC 5.1.3.14
   UDP-N-acetyl-alpha-D-glucosamine(2-) <-> UDP-N-acetyl-D-mannosamine  (cytoplasm)
   Genes: peg.850
   MetaNetX MNXR55976

3. UDP-N-acetyl-D-glucosamine 2-epimerase (Hydrolysis), EC 3.2.1.183, 5.1.3.14, 5.1.3.7
   H2O + UDP-N-acetyl-alpha-D-glucosamine(2-) <-> N-acetyl-D-mannosamine + H+ + UDP  (cytoplasm)
   Genes: peg.850
   KEGG R00414; MetaNetX MNXR105025

4. N-acetylneuraminate synthase, EC 2.5.1.56, 4.1.3.19
   N-acetyl-D-mannosamine + H2O + Phosphoenolpyruvate -> N-acetylneuraminate + phosphate  (cytoplasm)
   Genes: peg.1530
   MetaNetX MNXR26433

5. CMP Sialic Acid Synthase, EC 2.7.7.43
   N-acetylneuraminate + CTP -> CMP-N-acetyl-beta-neuraminate(2-) + Diphosphate  (cytoplasm)
   Genes: peg.940 or peg.1529
   MetaNetX MNXR68555

6. UDP-N-Acetylglucosamine 4-Epimerase, EC 5.1.3.7
   UDP-N-acetyl-alpha-D-glucosamine(2-) <-> UDP-N-acetyl-D-galactosamine(2-)  (cytoplasm)
   Genes: peg.1691 or peg.330
   MetaNetX MNXR55978

7. UDPgalactopyranose mutase, EC 5.4.99.9
   UDP-D-galactose(2-) -> UDP-D-galacto-1,4-furanose  (cytoplasm)
   Genes: peg.1495
   MetaNetX MNXR55999

Genes: peg.1530, peg.940, peg.1529, peg.850, peg.1691, peg.330, 420247.6.638_5_4.peg, peg.1495